2-deoxy-D-ribose 1-phosphate degradation in Grimontia marina

Class: Carbohydrate degradation. Proteins placed by automatic annotation (unreviewed entries).

Sub-pathway: D-glyceraldehyde 3-phosphate and acetaldehyde from 2-deoxy-alpha-D-ribose 1-phosphate
Step 2 of 2: deoxyribose-phosphate aldolase (EC 4.1.2.4). Genes: deoC (GMA8713_00388, A0A128ETS3)
  2-deoxy-D-ribose 5-phosphate = D-glyceraldehyde 3-phosphate + acetaldehyde [RHEA:12821]
